GDP-L-fucose biosynthesis via de novo pathway in Methylorubrum salsuginis

Class: Nucleotide-sugar biosynthesis. Proteins placed by automatic annotation (unreviewed entries).

Sub-pathway: GDP-L-fucose from GDP-alpha-D-mannose
Step 2 of 2: GDP-L-fucose synthase (EC 1.1.1.271). Genes: fcl (SAMN04488125_12825, A0A1I4L923)
  GDP-beta-L-fucose + NADP(+) = GDP-4-dehydro-alpha-D-rhamnose + NADPH + H(+) [RHEA:18885]
